Pathway: Biosynthesis of siderophore group nonribosomal peptides - Pseudomonas sessilinigenes
KEGG pathway psep01053
Organism: Pseudomonas sessilinigenes (Prokaryotes > Bacteria > other Gammaproteobacteria > Pseudomonas)
Genes are placed on KEGG's reference pathway by orthology. The organism may not use every step.
Class: Metabolism > Metabolism of terpenoids and polyketides

[Reactions]
  Chorismate <=> Isochorismate (R01717, EC 5.4.4.2). Catalysed by salicylate biosynthesis isochorismate synthase: C4K39_5481.
  2,3-Dihydroxybenzoate => Enterochelin. 6 ATP + 3 2,3-Dihydroxybenzoate + 3 L-Serine <=> Enterochelin + 6 AMP + 6 Diphosphate (R07644, EC 6.3.2.14). Catalysed by enterobactin synthetase component D / holo-[acyl-carrier protein] synthase: C4K39_3402.
  Isochorismate => Salicylate. Isochorismate <=> Salicylate + Pyruvate (R06602, EC 4.2.99.21). Catalysed by isochorismate pyruvate lyase: C4K39_0361, C4K39_5482.

[Other genes on the map]
  C4K39_5489: 2,3-dihydroxybenzoate-AMP ligase of siderophore biosynthesis [K12238; EC 6.2.1.61]
  C4K39_5486: iron aquisition yersiniabactin synthesis enzyme (Irp2) [K12239; EC 6.2.1.69]
  C4K39_5485: Siderophore biosynthesis non-ribosomal peptide synthetase [K12240; EC 6.2.1.69]
